Pathway: Butanoate metabolism - Corynebacterium kutscheri
KEGG pathway cku00650
Organism: Corynebacterium kutscheri (Prokaryotes > Bacteria > Actinomycetota > Corynebacterium)
Projected from a reference pathway through KEGG orthologs, so not all of it need apply to this organism.
Class: Metabolism > Carbohydrate metabolism

Reactions
  Succinate semialdehyde => Succinate. Succinate semialdehyde + NAD+ + H2O <=> Succinate + NADH + H+ (R00713, EC 1.2.1.16). Catalysed by succinate-semialdehyde dehydrogenase / glutarate-semialdehyde dehydrogenase: gabD (UL82_10470).
  Succinate semialdehyde => Succinate. Succinate semialdehyde + NADP+ + H2O <=> Succinate + NADPH + H+ (R00714, EC 1.2.1.16, 1.2.1.79). Catalysed by succinate-semialdehyde dehydrogenase / glutarate-semialdehyde dehydrogenase: gabD.
  Succinate <=> Fumarate. Quinone + Succinate <=> Hydroquinone + Fumarate (R02164, EC 1.3.5.1). Catalysed by succinate dehydrogenase flavoprotein subunit: sdhA (UL82_01130); succinate dehydrogenase iron-sulfur subunit: UL82_01135; succinate dehydrogenase cytochrome b subunit: UL82_01125.
  Pyruvate => (S)-2-Acetolactate. (S)-2-Acetolactate + CO2 <=> 2 Pyruvate (R00226, EC 2.2.1.6). Catalysed by acetolactate synthase I/II/III large subunit: ilvB (UL82_04145); acetolactate synthase I/III small subunit: ilvN (UL82_04150).
  (S)-2-Acetolactate => (R)-Acetoin. (S)-2-Acetolactate <=> (R)-Acetoin + CO2 (R02948, EC 4.1.1.5). Catalysed by acetolactate decarboxylase: alsD (UL82_07735).
  Succinyl-CoA <=> Succinate. Succinyl-CoA + Acetate <=> Acetyl-CoA + Succinate (R10343, EC 2.8.3.18). Catalysed by succinyl-CoA:acetate CoA-transferase: cat1 (UL82_02895).
